One subsystem of AGORA2 Lachnoanaerobaculum saburreum F0468, a genome-scale metabolic model of Lachnoanaerobaculum saburreum F0468, version 2.01: 9 reactions.
Reactions are grouped by the subsystem they have in other AGORA2 strains.

1. 2-octaprenyl-6-methoxyphenol hydroxylase (anaerobic), EC 1.14.13.-
   2-Octaprenyl-6-methoxyphenol + 2 ATP + 3 H2O + NAD+ => 2-Octaprenyl-6-methoxy-1,4-benzoquinol + 2 ADP + 3 H+ + NADH + 2 phosphate  (cytoplasm)

2. 2-Octaprenyl-6-methoxy-benzoquinol methylase, EC 2.1.1.201
   2-Octaprenyl-6-methoxy-1,4-benzoquinol + S-Adenosyl-L-methionine => 2-Octaprenyl-3-methyl-6-methoxy- 1,4-benzoquinol + S-Adenosyl-L-homocysteine + H+  (cytoplasm)
   MetaNetX MNXR69584

3. 2-Octaprenyl-3-methyl-6-methoxy-1,4-benzoquinol hydroxylase (anaerobic), EC 1.14.13.-
   2-Octaprenyl-3-methyl-6-methoxy- 1,4-benzoquinol + 2 ATP + 3 H2O + NAD+ => 2-Octaprenyl-3-methyl-5-hydroxy-6-methoxy-1,4-benzoquinol + 2 ADP + 3 H+ + NADH + 2 phosphate  (cytoplasm)
   MetaNetX MNXR69587

4. 3-Dimethylubiquinonol 3-methyltransferase, EC 2.1.1.64
   2-Octaprenyl-3-methyl-5-hydroxy-6-methoxy-1,4-benzoquinol + S-Adenosyl-L-methionine => S-Adenosyl-L-homocysteine + H+ + Ubiquinol-8  (cytoplasm)
   MetaNetX MNXR1632

5. S-adenosylmethione:2-demthylmenaquinone methyltransferase (menaquinone 7), reversed, EC 2.1.1.163
   S-Adenosyl-L-homocysteine + H+ + Menaquinone 7 => 2-Demethylmenaquinone 7 + S-Adenosyl-L-methionine  (cytoplasm)
   MetaNetX MNXR81103

6. 1,4-dihydroxy-2-naphthoate polyprenyltransferase, EC 2.5.1.74
   2-Demethylmenaquinone 7 + CO2 + NADH + Diphosphate => 1,4-Dihydroxy-2-naphthoate + all-trans-Heptaprenyl diphosphate + NAD+  (cytoplasm)
   MetaNetX MNXR79883

7. 1,4-dihydroxy-2-naphthoate octaprenyltransferase, EC 2.5.1.74
   1,4-Dihydroxy-2-naphthoate + H+ + all-trans-Octaprenyl diphosphate => 2-Demethylmenaquinol 8 + CO2 + Diphosphate  (cytoplasm)
   MetaNetX MNXR55224

8. S-adenosylmethione:2-demthylmenaquinole methyltransferase (menaquinone 8), EC 2.1.1.163
   2-Demethylmenaquinol 8 + S-Adenosyl-L-methionine => S-Adenosyl-L-homocysteine + H+ + Menaquinol 8  (cytoplasm)
   MetaNetX MNXR710

9. 2-Octaprenylphenol hydroxylase (anaerobic)
   2-Octaprenylphenol + 2 ATP + 3 H2O + NAD+ => 2-Octaprenyl-6-hydroxyphenol + 2 ADP + 3 H+ + NADH + 2 phosphate  (cytoplasm)
   MetaNetX MNXR3981

Subsystem: Ubiquinone and other terpenoid-quinone biosynthesis